Organism: Spirodela polyrhiza
Source: MapMan bin assignment (MapMan store resource 545)

Genes assigned to this bin (1):
- spipo2g0103500

MapMan bin: Nucleotide metabolism > deoxynucleotides > catabolism > deoxyuridine triphosphatase (DUT)
Identifier: 6.3.3.2
Parent bin: Nucleotide metabolism > deoxynucleotides > catabolism
